Entner-Doudoroff pathway in Chromohalobacter israelensis DSM 3043

Class: Carbohydrate metabolism. Proteins placed by automatic annotation (unreviewed entries).

Member: phosphogluconate dehydratase (EC 4.2.1.12). Genes: edd (Csal_0936, Q1QZ15)
  6-phospho-D-gluconate = 2-dehydro-3-deoxy-6-phospho-D-gluconate + H2O [RHEA:17277]
